Phospholipid metabolism in Anaerosphaera multitolerans

Class: Lipid metabolism. Proteins placed by automatic annotation (unreviewed entries).

Member: acyl phosphate:glycerol-3-phosphate acyltransferase (EC 2.3.1.275). Genes: plsY (EF514_02565, A0A437S7X2)
  an acyl phosphate + sn-glycerol 3-phosphate = a 1-acyl-sn-glycero-3-phosphate + phosphate [RHEA:34075]
Member: phosphate acyltransferase (EC 2.3.1.274). Genes: plsX (EF514_03245, A0A437S8N7)
  a fatty acyl-[ACP] + phosphate = an acyl phosphate + holo-[ACP] [RHEA:42292]
